Biotin biosynthesis in Pseudodesulfovibrio mercurii

Class: Cofactor biosynthesis. Proteins placed by automatic annotation (unreviewed entries).

Sub-pathway: biotin from 7,8-diaminononanoate
Step 2 of 2: biotin synthase (EC 2.8.1.6). Genes: bioB (DND132_2705, F0JJ09)
  (4R,5S)-dethiobiotin + (sulfur carrier)-SH + 2 reduced [2Fe-2S]-[ferredoxin] + 2 S-adenosyl-L-methionine = (sulfur carrier)-H + biotin + 2 5'-deoxyadenosine + 2 L-methionine + 2 oxidized [2Fe-2S]-[ferredoxin] [RHEA:22060]
